EMBL GEMs Fabibacter pacificus CGMCC 1 12402: Folate Metabolism
Organism: Fabibacter pacificus CGMCC 1 12402
11 reactions and 9 genes.
The model file names no subsystems; reactions are grouped by the subsystem or pathway that their identifiers have in BiGG, VMH, KEGG or MetaCyc, so a group may be only a fragment of its pathway.

reaction | equation | compartment | EC | gene rule | PMID
Alkaline phosphatase  Dihydroneopterin | 2-Amino-4-hydroxy-6-(erythro-1,2,3-trihydroxypropyl)dihydropteridine triphosphate + 3 H2O → Dihydroneopterin + 2 H+ + 3 Phosphate | cytosol | 3.1.3.1 | BMW98_RS10950 | -
Formate-tetrahydrofolate ligase | ATP + Formate + 5,6,7,8-Tetrahydrofolate → 10-Formyltetrahydrofolate + ADP + Phosphate | cytosol | 6.3.4.3 | folD or BMW98_RS16185 | -
Methenyltetrahydrofolate cyclohydrolase | H2O + 5,10-Methenyltetrahydrofolate ⇌ 10-Formyltetrahydrofolate + H+ | cytosol | 3.5.4.9 | folD or BMW98_RS16185 | -
Glycolaldehyde dehydrogenase | Glycolaldehyde + H2O + NAD+ → Glycolate + 2 H+ + NADH | cytosol | 1.2.1.21 | BMW98_RS11980 | -
2-amino-4-hydroxy-6-hydroxymethyldihydropteridine diphosphokinase | ATP + 2 Amino 4 hydroxy 6 hydroxymethyl 7 8 dihydropteridine → AMP + H+ + 2 Amino 4 hydroxy 6 hydroxymethyl 7 8 dihydropteridine diphosphate | cytosol | - | folK | -
Dihydropteroate synthase | 4-Aminobenzoate + 2 Amino 4 hydroxy 6 hydroxymethyl 7 8 dihydropteridine diphosphate → Dihydropteroate + Diphosphate | cytosol | 2.5.1.15 | folP | -
Methylenetetrahydrofolate dehydrogenase (NADP) | 5,10-Methylenetetrahydrofolate + NADP+ ⇌ 5,10-Methenyltetrahydrofolate + NADPH | cytosol | 1.5.1.5 | folD | -
Tetrahydrofolate aminomethyltransferase | H2O + 5,10-Methenyltetrahydrofolate → 5-Formyltetrahydrofolate + H+ | cytosol | 2.1.2.10 | WP_090257061.1 | -
Aminomethyltransferase | 5-Formyltetrahydrofolate + H+ → H2O + 5,10-Methenyltetrahydrofolate | cytosol | 2.1.2.10 | BMW98_RS06975 | -
Dihydrofolate reductase | 7,8-Dihydrofolate + NADP+ ⇌ NADPH + Folate | cytosol | - | WP_090260777.1 | -
Folate reductase | NADPH + Folate → 7,8-Dihydrofolate + NADP+ | cytosol | 1.5.1.3 | WP_090260777.1 | -